# Benzoate degradation - Chitinophaga sancti
KEGG pathway csac00362
Organism: Chitinophaga sancti (Prokaryotes > Bacteria > Bacteroidota > Chitinophaga)
Derived from the reference map by orthology, which does not show that the pathway is active here.
Class: Metabolism > Xenobiotics biodegradation and metabolism

## Reactions
- 3-Oxoadipyl-CoA => Succinyl-CoA + Acetyl-CoA. Succinyl-CoA + Acetyl-CoA <=> CoA + 3-Oxoadipyl-CoA (R00829, EC 2.3.1.16). Catalysed by acetyl-CoA acyltransferase: SIO70_32490.
- 3-Hydroxypimeloyl-CoA => 3-Oxopimeloyl-CoA. 3-Hydroxypimeloyl-CoA + NAD+ <=> 3-Oxopimeloyl-CoA + NADH + H+ (R05305, EC 1.1.1.35). Catalysed by 3-hydroxyacyl-CoA dehydrogenase: SIO70_32165.
- 3-Oxopimeloyl-CoA => Glutaryl-CoA. 3-Oxopimeloyl-CoA + CoA <=> Glutaryl-CoA + Acetyl-CoA (R05586, EC 2.3.1.16). Catalysed by acetyl-CoA acyltransferase: SIO70_32490.
- Glutaryl-CoA => Crotonoyl-CoA. Glutaryl-CoA + Electron-transferring flavoprotein <=> Crotonoyl-CoA + Reduced electron-transferring flavoprotein + CO2 (R02488, EC 1.3.8.6). Catalysed by glutaryl-CoA dehydrogenase: SIO70_23615, SIO70_28790.
- Crotonoyl-CoA => (S)-3-Hydroxybutanoyl-CoA. (S)-3-Hydroxybutanoyl-CoA <=> Crotonoyl-CoA + H2O (R03026, EC 4.2.1.17). Catalysed by enoyl-CoA hydratase: SIO70_27805.
- (S)-3-Hydroxybutanoyl-CoA => Acetoacetyl-CoA. (S)-3-Hydroxybutanoyl-CoA + NADP+ <=> Acetoacetyl-CoA + NADPH + H+ (R01976, EC 1.1.1.157). Catalysed by 3-hydroxybutyryl-CoA dehydrogenase: SIO70_04820, SIO70_28820.
- Acetoacetyl-CoA => Acetyl-CoA. 2 Acetyl-CoA <=> CoA + Acetoacetyl-CoA (R00238, EC 2.3.1.16, 2.3.1.9). Catalysed by acetyl-CoA C-acetyltransferase: SIO70_12340; acetyl-CoA acyltransferase: SIO70_32490.
